L-leucine biosynthesis in Kushneria avicenniae

Class: Amino-acid biosynthesis. Proteins placed by automatic annotation (unreviewed entries).

Sub-pathway: L-leucine from 3-methyl-2-oxobutanoate
Step 1 of 4: 2-isopropylmalate synthase (EC 2.3.3.13). Genes: leuA (SAMN05421848_0513, A0A1I1GC91)
  3-methyl-2-oxobutanoate + acetyl-CoA + H2O = (2S)-2-isopropylmalate + CoA + H(+) [RHEA:21524]
Step 2 of 4: 3-isopropylmalate dehydratase (EC 4.2.1.33). Genes: leuD (SAMN05421848_0474, A0A1I1G9Y7), leuC (SAMN05421848_0475, A0A1I1G9Z7)
  (2R,3S)-3-isopropylmalate = (2S)-2-isopropylmalate [RHEA:32287]
Step 3 of 4: 3-isopropylmalate dehydrogenase (EC 1.1.1.85). Genes: leuB (SAMN05421848_0473, A0A1I1G9C4)
  (2R,3S)-3-isopropylmalate + NAD(+) = 4-methyl-2-oxopentanoate + CO2 + NADH [RHEA:32271]
Step 4 of 4: branched-chain-amino-acid transaminase (EC 2.6.1.42). Genes: SAMN05421848_2353 (A0A1I1L395)
  L-valine + 2-oxoglutarate = 3-methyl-2-oxobutanoate + L-glutamate [RHEA:24813]
  L-isoleucine + 2-oxoglutarate = (S)-3-methyl-2-oxopentanoate + L-glutamate [RHEA:24801]
  L-leucine + 2-oxoglutarate = 4-methyl-2-oxopentanoate + L-glutamate [RHEA:18321]
